Gut microbiome atlas model msp_0592: Riboflavin metabolism
Organism: unclassified Christensenellaceae-Catabacteriaceae (metagenomic species pangenome msp_0592)
6 reactions.
The model file names no subsystems; reactions are grouped by the subsystem or pathway that their identifiers have in BiGG, VMH, KEGG or MetaCyc, so a group may be only a fragment of its pathway.

reaction | equation | compartment | EC | gene rule | PMID
rxn00048: 6,7-Dimethyl-8-(1-D-ribityl)lumazine:6,7-dimethyl-8-(1-D-ribityl) | 2 6-7-Dimethyl-8--1-D-ribityllumazine => Riboflavin + 4--1-D-Ribitylamino-5-aminouracil | cytosol | 2.5.1.9 | - | -
rxn00392: ATP:riboflavin 5'-phosphotransferase | ATP + Riboflavin => ADP + FMN | cytosol | 2.7.1.26 | - | -
rxn00121: FAD nucleotidohydrolase | AMP + FMN => H2O + FAD | cytosol | 3.6.1.9, 3.6.1.18 | - | -
rxn00122: ATP:FMN adenylyltransferase | ATP + FMN => PPi + FAD | cytosol | 2.7.7.2 | - | -
rxn00391: Riboflavin-5-phosphate phosphohydrolase (acid optimum) | H2O + FMN => Phosphate + H+ + Riboflavin | cytosol | 3.1.3.2 | - | -
rxn05039: pyrimidine phosphatase | H2O + 5-Amino-6--5-phosphoribitylaminouracil => Phosphate + H+ + 4--1-D-Ribitylamino-5-aminouracil | cytosol | 3.1.3.- | - | -